Cytoskeleton organisation > nuclear dynamics > nuclear movement > SUN-WIP cytoskeleton-nucleoskeleton-linker complex > inner nuclear envelope component Cter-SUN
Lotus japonicus, MapMan bin assignment (MapMan store resource 543)

Identifier: 20.4.2.1.1
Parent bin: Cytoskeleton organisation > nuclear dynamics > nuclear movement > SUN-WIP cytoskeleton-nucleoskeleton-linker complex

Genes assigned to this bin (2):
- lotjagi3g1v0308100
- lotjagi3g1v0427600_lc
